Alpha-ribazole biosynthesis in Streptomyces apricus

Class: Nucleoside biosynthesis. Proteins placed by automatic annotation (unreviewed entries).

Sub-pathway: alpha-ribazole from 5,6-dimethylbenzimidazole
Step 1 of 2: nicotinate-nucleotide--dimethylbenzimidazole phosphoribosyltransferase (EC 2.4.2.21). Genes: cobT (FGF04_08535, A0A5B0BI58)
  5,6-dimethylbenzimidazole + nicotinate beta-D-ribonucleotide = alpha-ribazole 5'-phosphate + nicotinate + H(+) [RHEA:11196]
